Cell cycle organisation > mitosis and meiosis > metaphase to anaphase transition > Anaphase-Promoting Complex/Cyclosome (APC/C)-dependent ubiquitination > APC/C E3 ubiquitin protein ligase complex > catalytic core subcomplex
Avicennia marina, MapMan bin assignment (PLAZA 5.0)

Identifier: 13.3.3.1.1.3
Parent bin: Cell cycle organisation > mitosis and meiosis > metaphase to anaphase transition > Anaphase-Promoting Complex/Cyclosome (APC/C)-dependent ubiquitination > APC/C E3 ubiquitin protein ligase complex
Child terms with annotated genes: Cell cycle organisation > mitosis and meiosis > metaphase to anaphase transition > Anaphase-Promoting Complex/Cyclosome (APC/C)-dependent ubiquitination > APC/C E3 ubiquitin protein ligase complex > catalytic core subcomplex > scaffold component APC2 (1); Cell cycle organisation > mitosis and meiosis > metaphase to anaphase transition > Anaphase-Promoting Complex/Cyclosome (APC/C)-dependent ubiquitination > APC/C E3 ubiquitin protein ligase complex > catalytic core subcomplex > component APC10 (1)

Cell cycle organisation > mitosis and meiosis > metaphase to anaphase transition > Anaphase-Promoting Complex/Cyclosome (APC/C)-dependent ubiquitination > APC/C E3 ubiquitin protein ligase complex > catalytic core subcomplex > scaffold component APC2 (1):
MSTRG.717

Cell cycle organisation > mitosis and meiosis > metaphase to anaphase transition > Anaphase-Promoting Complex/Cyclosome (APC/C)-dependent ubiquitination > APC/C E3 ubiquitin protein ligase complex > catalytic core subcomplex > component APC10 (1):
MSTRG.3592
